RNA processing > pre-mRNA splicing > U2-type-intron-specific major spliceosome > U1 small nuclear ribonucleoprotein particle (snRNP) > protein factor (U1A)
Asparagus officinalis, MapMan bin assignment (PLAZA 5.0)

Identifier: 16.2.1.1.2
Parent bin: RNA processing > pre-mRNA splicing > U2-type-intron-specific major spliceosome > U1 small nuclear ribonucleoprotein particle (snRNP)

Genes assigned to this bin (2):
- evm.TU.AsparagusV1_05.119.V1.1
- evm.TU.AsparagusV1_07.1400.V1.1
